(S)-allantoin degradation in Pandoraea iniqua

Class: Nitrogen metabolism. Proteins placed by automatic annotation (unreviewed entries).

Sub-pathway: (S)-ureidoglycolate from allantoate (aminidohydrolase route)
Step 1 of 1: allantoicase (EC 3.5.3.4). Genes: alc (PIN31115_03092, A0A5E4W953), alc (PIN31115_04121, A0A5E4XWI4)
  allantoate + H2O = (S)-ureidoglycolate + urea [RHEA:11016]

Not placed at a step:
Member: ureidoglycolate lyase (EC 4.3.2.3). Genes: allA_1 (PIN31115_03093, A0A5E4XCD3), allA_2 (PIN31115_04120, A0A5E4XX69)
  (S)-ureidoglycolate = urea + glyoxylate [RHEA:11304]
